A KEGG organism pathway
Organism: Desulfurella acetivorans (Prokaryotes > Bacteria > Campylobacterota > Desulfurella)
Genes are placed on KEGG's reference pathway by orthology. The organism may not use every step.

Reactions:
  L-Alanine <=> D-Alanine (R00401, EC 5.1.1.1). Catalysed by alanine racemase: DESACE_02045.
  D-Alanine => D-Alanyl-D-alanine. ATP + 2 D-Alanine <=> ADP + Orthophosphate + D-Alanyl-D-alanine (R01150, EC 6.3.2.4). Catalysed by D-alanine-D-alanine ligase: DESACE_03235.
  D-Glutamine => D-Glutamate. D-Glutamine + H2O <=> D-Glutamate + Ammonia (R01579, EC 3.5.1.2). Catalysed by phosphoribosylformylglycinamidine synthase subunit PurQ / glutaminase: DESACE_05930.
  D-Glutamate => UDP-N-acetylmuramoyl-L-alanyl-D-glutamate. ATP + UDP-N-acetylmuramoyl-L-alanine + D-Glutamate <=> ADP + Orthophosphate + UDP-N-acetylmuramoyl-L-alanyl-D-glutamate (R02783, EC 6.3.2.9). Catalysed by UDP-N-acetylmuramoylalanine--D-glutamate ligase: murD (DESACE_02995).
  L-Glutamate <=> D-Glutamate (R00260, EC 5.1.1.3). Catalysed by glutamate racemase: DESACE_02980.
  LL-2,6-Diaminoheptanedioate <=> meso-2,6-Diaminoheptanedioate (R02735, EC 5.1.1.7). Catalysed by diaminopimelate epimerase: DESACE_00115.
  meso-2,6-Diaminoheptanedioate => L-Lysine. meso-2,6-Diaminoheptanedioate <=> L-Lysine + CO2 (R00451, EC 4.1.1.20). Catalysed by diaminopimelate decarboxylase: DESACE_00110.

This pathway is D-Amino acid metabolism - Desulfurella acetivorans.
KEGG pathway dav00470
Class: Metabolism > Metabolism of other amino acids
